Transport, Inner Membrane in Crenothrix polyspora
Subsystem of EMBL GEMs Crenothrix polyspora, a genome-scale metabolic model of Crenothrix polyspora. It holds 101 reactions and 31 genes.
The model file names no subsystems; reactions are grouped by the subsystem or pathway that their identifiers have in BiGG, VMH, KEGG or MetaCyc, so a group may be only a fragment of its pathway.

- 1,2-Diacyl-sn-glycerol (didodecanoyl, n-C12:0) [periplasm] => 1,2-Diacyl-sn-glycerol (didodecanoyl, n-C12:0) [cytosol]. 1,2 diacylglycerol transport via flipping (periplasm to cytoplasm, n-C12:0), no gene assigned.
- 1,2-Diacyl-sn-glycerol (ditetradecanoyl, n-C14:0) [periplasm] => 1,2-Diacyl-sn-glycerol (ditetradecanoyl, n-C14:0) [cytosol]. 1,2 diacylglycerol transport via flipping (periplasm to cytoplasm, n-C14:0), no gene assigned.
- 1,2-Diacyl-sn-glycerol (ditetradec-7-enoyl, n-C14:1) [periplasm] => 1,2-Diacyl-sn-glycerol (ditetradec-7-enoyl, n-C14:1) [cytosol]. 1,2 diacylglycerol transport via flipping (periplasm to cytoplasm, n-C14:1), no gene assigned.
- 1,2-Diacyl-sn-glycerol (dihexadec-9-enoyl, n-C16:1) [periplasm] => 1,2-Diacyl-sn-glycerol (dihexadec-9-enoyl, n-C16:1) [cytosol]. 1,2 diacylglycerol transport via flipping (periplasm to cytoplasm, n-C16:1), no gene assigned.
- 1,2-Diacyl-sn-glycerol (dioctadecanoyl, n-C18:0) [periplasm] => 1,2-Diacyl-sn-glycerol (dioctadecanoyl, n-C18:0) [cytosol]. 1,2 diacylglycerol transport via flipping (periplasm to cytoplasm, n-C18:0), no gene assigned.
- 1,2-Diacyl-sn-glycerol (dioctadec-11-enoyl, n-C18:1) [periplasm] => 1,2-Diacyl-sn-glycerol (dioctadec-11-enoyl, n-C18:1) [cytosol]. 1,2 diacylglycerol transport via flipping (periplasm to cytoplasm, n-C18:1), no gene assigned.
- 2-hexadecanoyl-sn-glycerol 3-phosphate [periplasm] => 2-hexadecanoyl-sn-glycerol 3-phosphate [cytosol]. 2-Acyl-sn-glycero-3-phosphatidate (n-C16:0) transporter via facilitated diffusion (periplasm), encoded by WP_087144279.1.
- 2-hexadec-9-enoyl-sn-glycerol 3-phosphate [periplasm] => 2-hexadec-9-enoyl-sn-glycerol 3-phosphate [cytosol]. 2-Acyl-sn-glycero-3-phosphatidate (n-C16:1) transporter via facilitated diffusion (periplasm), encoded by WP_087144279.1.
- 2-octadec-11-enoyl-sn-glycerol 3-phosphate [periplasm] => 2-octadec-11-enoyl-sn-glycerol 3-phosphate [cytosol]. 2-Acyl-sn-glycero-3-phosphatidate (n-C18:1) transporter via facilitated diffusion (periplasm), encoded by WP_087144279.1.
- 2-Acyl-sn-glycero-3-phosphoethanolamine (n-C12:0) [periplasm] => 2-Acyl-sn-glycero-3-phosphoethanolamine (n-C12:0) [cytosol]. 2-Acyl-sn-glycero-3-phosphoethanolamine (n-C12:0) transporter via facilitated diffusion (periplasm), encoded by WP_087144279.1.
- 2-Acyl-sn-glycero-3-phosphoethanolamine (n-C14:0) [periplasm] => 2-Acyl-sn-glycero-3-phosphoethanolamine (n-C14:0) [cytosol]. 2-Acyl-sn-glycero-3-phosphoethanolamine (n-C14:0) transporter via facilitated diffusion (periplasm), encoded by WP_087144279.1.
- 2-Acyl-sn-glycero-3-phosphoethanolamine (n-C14:1) [periplasm] => 2-Acyl-sn-glycero-3-phosphoethanolamine (n-C14:1) [cytosol]. 2-Acyl-sn-glycero-3-phosphoethanolamine (n-C14:1) transporter via facilitated diffusion (periplasm), encoded by WP_087144279.1.
- 2-Acyl-sn-glycero-3-phosphoethanolamine (n-C16:0) [periplasm] => 2-Acyl-sn-glycero-3-phosphoethanolamine (n-C16:0) [cytosol]. 2-Acyl-sn-glycero-3-phosphoethanolamine (n-C16:0) transporter via facilitated diffusion (periplasm), encoded by WP_087144279.1.
- 2-Acyl-sn-glycero-3-phosphoethanolamine (n-C16:1) [periplasm] => 2-Acyl-sn-glycero-3-phosphoethanolamine (n-C16:1) [cytosol]. 2-Acyl-sn-glycero-3-phosphoethanolamine (n-C16:1) transporter via facilitated diffusion (periplasm), encoded by WP_087144279.1.
- 2-Acyl-sn-glycero-3-phosphoethanolamine (n-C18:0) [periplasm] => 2-Acyl-sn-glycero-3-phosphoethanolamine (n-C18:0) [cytosol]. 2-Acyl-sn-glycero-3-phosphoethanolamine (n-C18:0) transporter via facilitated diffusion (periplasm), encoded by WP_087144279.1.
- 2-Acyl-sn-glycero-3-phosphoethanolamine (n-C18:1) [periplasm] => 2-Acyl-sn-glycero-3-phosphoethanolamine (n-C18:1) [cytosol]. 2-Acyl-sn-glycero-3-phosphoethanolamine (n-C18:1) transporter via facilitated diffusion (periplasm), encoded by WP_087144279.1.
- 2-Acyl-sn-glycero-3-phosphoglycerol (n-C12:0) [periplasm] => 2-Acyl-sn-glycero-3-phosphoglycerol (n-C12:0) [cytosol]. 2-Acyl-sn-glycero-3-phosphoglycerol (n-C12:0) transporter via facilitated diffusion (periplasm), encoded by WP_087144279.1.
- 2-Acyl-sn-glycero-3-phosphoglycerol (n-C14:0) [periplasm] => 2-Acyl-sn-glycero-3-phosphoglycerol (n-C14:0) [cytosol]. 2-Acyl-sn-glycero-3-phosphoglycerol (n-C14:0) transporter via facilitated diffusion (periplasm), encoded by WP_087144279.1.
- 2-Acyl-sn-glycero-3-phosphoglycerol (n-C14:1) [periplasm] => 2-Acyl-sn-glycero-3-phosphoglycerol (n-C14:1) [cytosol]. 2-Acyl-sn-glycero-3-phosphoglycerol (n-C14:1) transporter via facilitated diffusion (periplasm), encoded by WP_087144279.1.
- 2-Acyl-sn-glycero-3-phosphoglycerol (n-C16:0) [periplasm] => 2-Acyl-sn-glycero-3-phosphoglycerol (n-C16:0) [cytosol]. 2-Acyl-sn-glycero-3-phosphoglycerol (n-C16:0) transporter via facilitated diffusion (periplasm), encoded by WP_087144279.1.
- 2-Acyl-sn-glycero-3-phosphoglycerol (n-C16:1) [periplasm] => 2-Acyl-sn-glycero-3-phosphoglycerol (n-C16:1) [cytosol]. 2-Acyl-sn-glycero-3-phosphoglycerol (n-C16:1) transporter via facilitated diffusion (periplasm), encoded by WP_087144279.1.
- 2-Acyl-sn-glycero-3-phosphoglycerol (n-C18:0) [periplasm] => 2-Acyl-sn-glycero-3-phosphoglycerol (n-C18:0) [cytosol]. 2-Acyl-sn-glycero-3-phosphoglycerol (n-C18:0) transporter via facilitated diffusion (periplasm), encoded by WP_087144279.1.
- 2-Acyl-sn-glycero-3-phosphoglycerol (n-C18:1) [periplasm] => 2-Acyl-sn-glycero-3-phosphoglycerol (n-C18:1) [cytosol]. 2-Acyl-sn-glycero-3-phosphoglycerol (n-C18:1) transporter via facilitated diffusion (periplasm), encoded by WP_087144279.1.
- H+ [periplasm] + 2-Dehydro-D-gluconate [periplasm] => H+ [cytosol] + 2-Dehydro-D-gluconate [cytosol]. 2DHGLCNkt tpp, no gene assigned.
- H+ [periplasm] + 4-Hydroxyphenylacetate [periplasm] => H+ [cytosol] + 4-Hydroxyphenylacetate [cytosol]. 4 hydroxyphenylacetate transport in via proton symport periplasm, encoded by WP_087143248.1.
- Acetate [periplasm] + H+ [periplasm] <=> Acetate [cytosol] + H+ [cytosol]. Acetate reversible transport via proton symport (periplasm), encoded by WP_087142961.1.
- Arsenite [cytosol] + Sodium [periplasm] => Sodium [cytosol] + Arsenite [periplasm]. Arsenite transporter via sodium antiport (periplasm), encoded by WP_087142707.1.
- L-Aspartate [periplasm] + 2 H+ [periplasm] => L-Aspartate [cytosol] + 2 H+ [cytosol]. Aspartate transport via proton symport (2 H) (periplasm), encoded by WP_087142961.1.
- L-Aspartate [periplasm] + H+ [periplasm] => L-Aspartate [cytosol] + H+ [cytosol]. L-aspartate transport in via proton symport (periplasm), encoded by WP_087142960.1.
- H+ [periplasm] + Benzoate [periplasm] => H+ [cytosol] + Benzoate [cytosol]. Benzoate transport in via proton symport (periplasm), encoded by WP_087142961.1.
- CO2 [periplasm] <=> CO2 [cytosol]. CO2 transporter via diffusion (periplasm), spontaneous (no gene).
- D-Alanine [periplasm] + H+ [periplasm] => D-Alanine [cytosol] + H+ [cytosol]. D-alanine transport in via proton symport (periplasm), no gene assigned.
- 2 Phosphate [cytosol] + D-Fructose 6-phosphate [periplasm] => D-Fructose 6-phosphate [cytosol] + 2 Phosphate [periplasm]. Fructose-6-phosphate transport via phosphate antiport (periplasm), encoded by WP_087144334.1.
- ATP [cytosol] + Coenzyme A [cytosol] + H+ [periplasm] + Isobutyrate [periplasm] => AMP [cytosol] + H+ [cytosol] + Diphosphate [cytosol] + Isobutyryl-CoA [cytosol]. Fatty-acid--CoA ligase (isobutanoate transport via vectoral Co-A coupling), encoded by WP_087142438.1.
- ATP [cytosol] + Coenzyme A [cytosol] + Butyrate (n-C4:0) [periplasm] + H+ [periplasm] => AMP [cytosol] + Butanoyl-CoA [cytosol] + H+ [cytosol] + Diphosphate [cytosol]. Fatty-acid--CoA ligase (butanoate transport via vectoral Co-A coupling), encoded by WP_087142438.1.
- ATP [cytosol] + Coenzyme A [cytosol] + H+ [periplasm] + 3-Methylbutanoic acid [periplasm] => AMP [cytosol] + H+ [cytosol] + Diphosphate [cytosol] + Isovaleryl-CoA [cytosol]. Fatty-acid--CoA ligase (isovalerate transport via vectoral Co-A coupling), encoded by WP_087142438.1.
- Formaldehyde [periplasm] <=> Formaldehyde [cytosol]. Formaldehyde transport via diffusion (periplasm), spontaneous (no gene).
- GTP [cytosol] + H2O [cytosol] + Fe2+ [periplasm] => Fe2+ [cytosol] + GDP [cytosol] + H+ [cytosol] + Phosphate [cytosol]. Iron (II) transport via ABC system (GTP) (periplasm), encoded by WP_087143241.1.
- GTP [cytosol] + H2O [cytosol] + Fe3+ [periplasm] => Fe3+ [cytosol] + GDP [cytosol] + H+ [cytosol] + Phosphate [cytosol]. Iron (III) transport via ABC system (GTP) (periplasm), encoded by WP_087143241.1.
- ATP [cytosol] + Enterochelin [cytosol] + H2O [cytosol] => ADP [cytosol] + H+ [cytosol] + Phosphate [cytosol] + Enterochelin [periplasm]. Enterochelin transport2 via ABC system periplasm, encoded by WP_087145064.1.
- Formate [cytosol] => Formate [periplasm]. Formate transport via diffusion (cytoplasm to periplasm), no gene assigned.
- Fumarate [periplasm] + 2 H+ [periplasm] => Fumarate [cytosol] + 2 H+ [cytosol]. Fumarate transport via proton symport (2 H) (periplasm), encoded by WP_087142961.1.
- 2 Phosphate [cytosol] + D-Glucose 6-phosphate [periplasm] => D-Glucose 6-phosphate [cytosol] + 2 Phosphate [periplasm]. Glucose-6-phosphate transport via phosphate antiport (periplasm), encoded by WP_087144334.1.
- 2 Phosphate [cytosol] + D-Glucosamine 6-phosphate [periplasm] => D-Glucosamine 6-phosphate [cytosol] + 2 Phosphate [periplasm]. D-Glucosamine 6-phosphate transport via phosphate antiport (periplasm), encoded by WP_087144334.1.
- L-Glutamate [periplasm] + H+ [periplasm] <=> L-Glutamate [cytosol] + H+ [cytosol]. L-glutamate transport via proton symport, reversible (periplasm), encoded by WP_087142960.1.
- (R)-Glycerate [periplasm] + H+ [periplasm] <=> (R)-Glycerate [cytosol] + H+ [cytosol]. D-glycerate transport via proton symport, reversible (periplasm), no gene assigned.
- Glycerol [cytosol] <=> Glycerol [periplasm]. Glycerol transport via channel (periplasm), spontaneous (no gene).
- H2O [periplasm] <=> H2O [cytosol]. H2O transport via diffusion (periplasm), encoded by WP_087144028.1 (can also be spontaneous).
- H+ [periplasm] + L-Isoleucine [periplasm] <=> H+ [cytosol] + L-Isoleucine [cytosol]. L-isoleucine reversible transport via proton symport (periplasm), no gene assigned.
- 2 H+ [periplasm] + D-Malate [periplasm] => 2 H+ [cytosol] + D-Malate [cytosol]. D-Malate transport via proton symport (2 H) (periplasm), encoded by WP_087142961.1.
- 2 H+ [periplasm] + L-Malate [periplasm] => 2 H+ [cytosol] + L-Malate [cytosol]. Malate transport via proton symport (2 H) (periplasm), encoded by WP_087142961.1.
- 2 Phosphate [cytosol] + D-Mannose 6-phosphate [periplasm] => D-Mannose 6-phosphate [cytosol] + 2 Phosphate [periplasm]. Mannose-6-phosphate transport via phosphate antiport (periplasm), encoded by WP_087144334.1.
- Methanol [periplasm] <=> Methanol [cytosol]. Methanol reversible transport via diffusion (periplasm), spontaneous (no gene).
- ATP [cytosol] + H2O [cytosol] + Nitrate [periplasm] => ADP [cytosol] + H+ [cytosol] + Nitrate [cytosol] + Phosphate [cytosol]. Nitrate transport via ABC system (periplasm) (EC 3.6.3.26), encoded by WP_087142634.1 and WP_087142645.1.
- 2 H+ [periplasm] + Oxaloacetate [periplasm] => 2 H+ [cytosol] + Oxaloacetate [cytosol]. Oxaloacetate transport via proton symport 2 H  periplasm, encoded by WP_087142961.1.
- 2 H+ [periplasm] + Orotate [periplasm] => 2 H+ [cytosol] + Orotate [cytosol]. Orotate transport via proton symport (2 H) (periplasm), encoded by WP_087142961.1.
- ATP [cytosol] + H2O [cytosol] + 1,2-didodecanoyl-sn-glycerol 3-phosphate [cytosol] => ADP [cytosol] + H+ [cytosol] + Phosphate [cytosol] + 1,2-didodecanoyl-sn-glycerol 3-phosphate [periplasm]. Phosphatidate transport via ABC system (n-C12:0, periplasm), encoded by WP_087144160.1 or WP_087144799.1.
- ATP [cytosol] + H2O [cytosol] + 1,2-ditetradecanoyl-sn-glycerol 3-phosphate [cytosol] => ADP [cytosol] + H+ [cytosol] + Phosphate [cytosol] + 1,2-ditetradecanoyl-sn-glycerol 3-phosphate [periplasm]. Phosphatidate transport via ABC system (n-C14:0, periplasm), encoded by WP_087144160.1 or WP_087144799.1.
- ATP [cytosol] + H2O [cytosol] + 1,2-ditetradec-7-enoyl-sn-glycerol 3-phosphate [cytosol] => ADP [cytosol] + H+ [cytosol] + Phosphate [cytosol] + 1,2-ditetradec-7-enoyl-sn-glycerol 3-phosphate [periplasm]. Phosphatidate transport via ABC system (n-C14:1, periplasm), encoded by WP_087144160.1 or WP_087144799.1.
- ATP [cytosol] + H2O [cytosol] + 1,2-dihexadecanoyl-sn-glycerol 3-phosphate [cytosol] => ADP [cytosol] + H+ [cytosol] + Phosphate [cytosol] + 1,2-dihexadecanoyl-sn-glycerol 3-phosphate [periplasm]. Phosphatidate transport via ABC system (n-C16:0, periplasm), encoded by WP_087144160.1 or WP_087144799.1.
- ATP [cytosol] + H2O [cytosol] + 1,2-dihexadec-9-enoyl-sn-glycerol 3-phosphate [cytosol] => ADP [cytosol] + H+ [cytosol] + Phosphate [cytosol] + 1,2-dihexadec-9-enoyl-sn-glycerol 3-phosphate [periplasm]. Phosphatidate transport via ABC system (n-C16:1, periplasm), encoded by WP_087144160.1 or WP_087144799.1.
- ATP [cytosol] + H2O [cytosol] + 1,2-dioctadecanoyl-sn-glycerol 3-phosphate [cytosol] => ADP [cytosol] + H+ [cytosol] + Phosphate [cytosol] + 1,2-dioctadecanoyl-sn-glycerol 3-phosphate [periplasm]. Phosphatidate transport via ABC system (n-C18:0, periplasm), encoded by WP_087144160.1 or WP_087144799.1.
- ATP [cytosol] + H2O [cytosol] + 1,2-dioctadec-11-enoyl-sn-glycerol 3-phosphate [cytosol] => ADP [cytosol] + H+ [cytosol] + Phosphate [cytosol] + 1,2-dioctadec-11-enoyl-sn-glycerol 3-phosphate [periplasm]. Phosphatidate transport via ABC system (n-C18:1, periplasm), encoded by WP_087144160.1 or WP_087144799.1.
- ATP [cytosol] + H2O [cytosol] + Phosphatidylethanolamine (didodecanoyl, n-C12:0) [cytosol] => ADP [cytosol] + H+ [cytosol] + Phosphate [cytosol] + Phosphatidylethanolamine (didodecanoyl, n-C12:0) [periplasm]. Phosphatidylethanolamine transport via ABC system (n-C12:0, periplasm), encoded by WP_087143964.1 or WP_087144160.1 or WP_087144799.1.
- ATP [cytosol] + H2O [cytosol] + Phosphatidylethanolamine (ditetradecanoyl, n-C14:0) [cytosol] => ADP [cytosol] + H+ [cytosol] + Phosphate [cytosol] + Phosphatidylethanolamine (ditetradecanoyl, n-C14:0) [periplasm]. Phosphatidylethanolamine transport via ABC system (n-C14:0, periplasm), encoded by WP_087144160.1 or WP_087144799.1.
- ATP [cytosol] + H2O [cytosol] + Phosphatidylethanolamine (ditetradec-7-enoyl, n-C14:1) [cytosol] => ADP [cytosol] + H+ [cytosol] + Phosphate [cytosol] + Phosphatidylethanolamine (ditetradec-7-enoyl, n-C14:1) [periplasm]. Phosphatidylethanolamine transport via ABC system (n-C14:1, periplasm), encoded by WP_087144160.1 or WP_087144799.1.
- ATP [cytosol] + H2O [cytosol] + Phosphatidylethanolamine (dihexadecanoyl, n-C16:0) [cytosol] => ADP [cytosol] + H+ [cytosol] + Phosphate [cytosol] + Phosphatidylethanolamine (dihexadecanoyl, n-C16:0) [periplasm]. Phosphatidylethanolamine transport via ABC system (n-C16:0, periplasm), encoded by WP_087143964.1 or WP_087144160.1 or WP_087144799.1.
- ATP [cytosol] + H2O [cytosol] + Phosphatidylethanolamine (dihexadec-9enoyl, n-C16:1) [cytosol] => ADP [cytosol] + H+ [cytosol] + Phosphate [cytosol] + Phosphatidylethanolamine (dihexadec-9enoyl, n-C16:1) [periplasm]. Phosphatidylethanolamine transport via ABC system (n-C16:1, periplasm), encoded by WP_087143964.1 or WP_087144160.1 or WP_087144799.1.
- ATP [cytosol] + H2O [cytosol] + Phosphatidylethanolamine (dioctadecanoyl, n-C18:0) [cytosol] => ADP [cytosol] + H+ [cytosol] + Phosphate [cytosol] + Phosphatidylethanolamine (dioctadecanoyl, n-C18:0) [periplasm]. Phosphatidylethanolamine transport via ABC system (n-C18:0, periplasm), encoded by WP_087143964.1 or WP_087144160.1 or WP_087144799.1.
- ATP [cytosol] + H2O [cytosol] + Phosphatidylethanolamine (dioctadec-11-enoyl, n-C18:1) [cytosol] => ADP [cytosol] + H+ [cytosol] + Phosphate [cytosol] + Phosphatidylethanolamine (dioctadec-11-enoyl, n-C18:1) [periplasm]. Phosphatidylethanolamine transport via ABC system (n-C18:1, periplasm), encoded by WP_087143964.1 or WP_087144160.1 or WP_087144799.1.
- ATP [cytosol] + H2O [cytosol] + Phosphatidylglycerol (didodecanoyl, n-C12:0) [cytosol] => ADP [cytosol] + H+ [cytosol] + Phosphate [cytosol] + Phosphatidylglycerol (didodecanoyl, n-C12:0) [periplasm]. Phosphatidylglycerol transport via ABC system (n-C12:0, periplasm), encoded by WP_087144160.1 or WP_087144799.1.
- ATP [cytosol] + H2O [cytosol] + Phosphatidylglycerol (ditetradecanoyl, n-C14:0) [cytosol] => ADP [cytosol] + H+ [cytosol] + Phosphate [cytosol] + Phosphatidylglycerol (ditetradecanoyl, n-C14:0) [periplasm]. Phosphatidylglycerol transport via ABC system (n-C14:0, periplasm), encoded by WP_087144160.1 or WP_087144799.1.
- ATP [cytosol] + H2O [cytosol] + Phosphatidylglycerol (ditetradec-7-enoyl, n-C14:1) [cytosol] => ADP [cytosol] + H+ [cytosol] + Phosphate [cytosol] + Phosphatidylglycerol (ditetradec-7-enoyl, n-C14:1) [periplasm]. Phosphatidylglycerol transport via ABC system (n-C14:1, periplasm), encoded by WP_087144160.1 or WP_087144799.1.
- ATP [cytosol] + H2O [cytosol] + Phosphatidylglycerol (dihexadecanoyl, n-C16:0) [cytosol] => ADP [cytosol] + H+ [cytosol] + Phosphate [cytosol] + Phosphatidylglycerol (dihexadecanoyl, n-C16:0) [periplasm]. Phosphatidylglycerol transport via ABC system (n-C16:0, periplasm), encoded by WP_087144160.1 or WP_087144799.1.
- ATP [cytosol] + H2O [cytosol] + Phosphatidylglycerol (dihexadec-9-enoyl, n-C16:1) [cytosol] => ADP [cytosol] + H+ [cytosol] + Phosphate [cytosol] + Phosphatidylglycerol (dihexadec-9-enoyl, n-C16:1) [periplasm]. Phosphatidylglycerol transport via ABC system (n-C16:1, periplasm), encoded by WP_087144160.1 or WP_087144799.1.
- ATP [cytosol] + H2O [cytosol] + Phosphatidylglycerol (dioctadecanoyl, n-C18:0) [cytosol] => ADP [cytosol] + H+ [cytosol] + Phosphate [cytosol] + Phosphatidylglycerol (dioctadecanoyl, n-C18:0) [periplasm]. Phosphatidylglycerol transport via ABC system (n-C18:0, periplasm), encoded by WP_087144160.1 or WP_087144799.1.
- ATP [cytosol] + H2O [cytosol] + Phosphatidylglycerol (dioctadec-11-enoyl, n-C18:1) [cytosol] => ADP [cytosol] + H+ [cytosol] + Phosphate [cytosol] + Phosphatidylglycerol (dioctadec-11-enoyl, n-C18:1) [periplasm]. Phosphatidylglycerol transport via ABC system (n-C18:1, periplasm), encoded by WP_087144160.1 or WP_087144799.1.
- ATP [cytosol] + H2O [cytosol] + Phosphatidylglycerophosphate (didodecanoyl, n-C12:0) [cytosol] => ADP [cytosol] + H+ [cytosol] + Phosphate [cytosol] + Phosphatidylglycerophosphate (didodecanoyl, n-C12:0) [periplasm]. Phosphatidylglycerophosphate transport via ABC system (n-C12:0, periplasm), encoded by WP_087143964.1 or WP_087144160.1 or WP_087144799.1.
- ATP [cytosol] + H2O [cytosol] + Phosphatidylglycerophosphate (ditetradecanoyl, n-C14:0) [cytosol] => ADP [cytosol] + H+ [cytosol] + Phosphate [cytosol] + Phosphatidylglycerophosphate (ditetradecanoyl, n-C14:0) [periplasm]. Phosphatidylglycerophosphate transport via ABC system (n-C14:0, periplasm), encoded by WP_087144160.1 or WP_087144799.1.
- ATP [cytosol] + H2O [cytosol] + Phosphatidylglycerophosphate (ditetradec-7-enoyl, n-C14:1) [cytosol] => ADP [cytosol] + H+ [cytosol] + Phosphate [cytosol] + Phosphatidylglycerophosphate (ditetradec-7-enoyl, n-C14:1) [periplasm]. Phosphatidylglycerophosphate transport via ABC system (n-C14:1, periplasm), encoded by WP_087144160.1 or WP_087144799.1.
- ATP [cytosol] + H2O [cytosol] + Phosphatidylglycerophosphate (dihexadecanoyl, n-C16:0) [cytosol] => ADP [cytosol] + H+ [cytosol] + Phosphate [cytosol] + Phosphatidylglycerophosphate (dihexadecanoyl, n-C16:0) [periplasm]. Phosphatidylglycerophosphate transport via ABC system (n-C16:0, periplasm), encoded by WP_087143964.1 or WP_087144160.1 or WP_087144799.1.
- ATP [cytosol] + H2O [cytosol] + Phosphatidylglycerophosphate (dihexadec-9-enoyl, n-C16:1) [cytosol] => ADP [cytosol] + H+ [cytosol] + Phosphate [cytosol] + Phosphatidylglycerophosphate (dihexadec-9-enoyl, n-C16:1) [periplasm]. Phosphatidylglycerophosphate transport via ABC system (n-C16:1, periplasm), encoded by WP_087143964.1 or WP_087144160.1 or WP_087144799.1.
- ATP [cytosol] + H2O [cytosol] + Phosphatidylglycerophosphate (dioctadecanoyl, n-C18:0) [cytosol] => ADP [cytosol] + H+ [cytosol] + Phosphate [cytosol] + Phosphatidylglycerophosphate (dioctadecanoyl, n-C18:0) [periplasm]. Phosphatidylglycerophosphate transport via ABC system (n-C18:0, periplasm), encoded by WP_087143964.1 or WP_087144160.1 or WP_087144799.1.
- ATP [cytosol] + H2O [cytosol] + Phosphatidylglycerophosphate (dioctadec-11-enoyl, n-C18:1) [cytosol] => ADP [cytosol] + H+ [cytosol] + Phosphate [cytosol] + Phosphatidylglycerophosphate (dioctadec-11-enoyl, n-C18:1) [periplasm]. Phosphatidylglycerophosphate transport via ABC system (n-C18:1, periplasm), encoded by WP_087143964.1 or WP_087144160.1 or WP_087144799.1.
- H2O [cytosol] + Diphosphate [cytosol] => 2 Phosphate [cytosol] + H+ [periplasm]. Inorganic diphosphatase (one proton translocation) (periplasm) (EC 3.6.1.1), encoded by WP_087144610.1.
- H+ [periplasm] + Propionate (n-C3:0) [periplasm] => H+ [cytosol] + Propionate (n-C3:0) [cytosol]. H+/Propionate symporter (periplasm), no gene assigned.
- H+ [periplasm] + Phenylpropanoate [periplasm] <=> H+ [cytosol] + Phenylpropanoate [cytosol]. 3-phenylpropionate transport via proton symport, reversible (periplasm), encoded by WP_087144278.1.
- ATP [cytosol] + H2O [cytosol] + L-Prolinylglycine [periplasm] => ADP [cytosol] + H+ [cytosol] + Phosphate [cytosol] + L-Prolinylglycine [cytosol]. L-Prolinylglycine (Pro-Gly) transport via ABC system (periplasm), no gene assigned.
- ATP [cytosol] + H2O [cytosol] + Putrescine [periplasm] => ADP [cytosol] + H+ [cytosol] + Phosphate [cytosol] + Putrescine [cytosol]. Putrescine transport via ABC system (periplasm) (EC 3.6.3.31), encoded by WP_087144431.1.
- ATP [cytosol] + H2O [cytosol] + Salmochelin-S4 [cytosol] => ADP [cytosol] + H+ [cytosol] + Phosphate [cytosol] + Salmochelin-S4 [periplasm]. Salmochelin S4 transport via ABC system periplasm, encoded by WP_087145064.1.
- ATP [cytosol] + H2O [cytosol] + Sulfite [periplasm] => ADP [cytosol] + H+ [cytosol] + Phosphate [cytosol] + Sulfite [cytosol]. Sulfite transport via ABC system (periplasm), encoded by WP_087145051.1 and WP_087145052.1 and WP_087145053.1 and WP_087145056.1.
- H+ [periplasm] + Arsenate [periplasm] <=> Arsenate [cytosol] + H+ [cytosol]. Arsenate reversible transport via symport (periplasm), encoded by WP_087144001.1.
- Arsenate [cytosol] + Sodium [periplasm] => Sodium [cytosol] + Arsenate [periplasm]. Arsenate transporter via sodium antiport (periplasm), encoded by WP_087142707.1.
- ATP [cytosol] + H2O [cytosol] + Chromate [periplasm] => ADP [cytosol] + H+ [cytosol] + Phosphate [cytosol] + Chromate [cytosol]. Chromate transport via ABC system (periplasm), encoded by WP_087145051.1 and WP_087145052.1 and WP_087145053.1 and WP_087145056.1.
- H+ [periplasm] + Chromate [cytosol] => H+ [cytosol] + Chromate [periplasm]. Chromate transport out via proton antiport (cytoplasm to periplasm), encoded by WP_087144308.1.
- H+ [periplasm] + D Arabinose [periplasm] => H+ [cytosol] + D Arabinose [cytosol]. D-arabinose transport via proton symport (periplasm), encoded by WP_087144082.1.
- H+ [periplasm] + D Arabinose [cytosol] => H+ [cytosol] + D Arabinose [periplasm]. D-arabinose transport via proton antiport (periplasm), no gene assigned.
- H+ [cytosol] + Indole [cytosol] => H+ [periplasm] + Indole [periplasm]. Indole transport via proton symport, irreversible (periplasm), encoded by WP_087142386.1 or WP_087143065.1 or (WP_087143894.1 and WP_087143895.1) or (WP_087141983.1 and WP_087143858.1 and WP_087143895.1) or (WP_087143858.1 and WP_087143894.1 and WP_087143895.1).
- H+ [periplasm] + Indole [periplasm] <=> H+ [cytosol] + Indole [cytosol]. Indole transport via proton symport, reversible (periplasm), no gene assigned.
- 2 H+ [periplasm] + Succinate [periplasm] => 2 H+ [cytosol] + Succinate [cytosol]. Succinate transport via proton symport (2 H) (periplasm), encoded by WP_087142961.1.
- Succinate [cytosol] + H+ [periplasm] => H+ [cytosol] + Succinate [periplasm]. Succinate transport out via proton antiport (periplasm), no gene assigned.

Genes: WP_087144279.1, WP_087143248.1, WP_087142961.1, WP_087142707.1, WP_087144001.1, WP_087142960.1, WP_087145051.1, WP_087145052.1, WP_087145053.1, WP_087145056.1, WP_087144308.1, WP_087144082.1, WP_087144334.1, WP_087142438.1, WP_087143241.1, WP_087145064.1, WP_087144028.1, WP_087142386.1, WP_087143065.1, WP_087143894.1, WP_087143895.1, WP_087141983.1, WP_087143858.1, WP_087142634.1, WP_087142645.1, WP_087144160.1, WP_087144799.1, WP_087143964.1, WP_087144610.1, WP_087144278.1, WP_087144431.1